One subsystem of EMBL GEMs Roseovarius lutimaris DSM 28463, a genome-scale metabolic model of Roseovarius lutimaris DSM 28463: 88 reactions and 48 genes.
The model file names no subsystems; reactions are grouped by the subsystem or pathway that their identifiers have in BiGG, VMH, KEGG or MetaCyc, so a group may be only a fragment of its pathway.

reaction | equation | compartment | EC | gene rule | PMID
2',3'-cyclic-nucleotide phosphodiesterase (UMP) (periplasm) | 2',3'-Cyclic UMP + H2O => 3'-UMP + H+ | periplasm | 3.1.4.16 | WP_092838403.1 | -
3'-nucleotidase (UMP) (periplasm) | 3'-UMP + H2O => Phosphate + Uridine | periplasm | 3.1.3.6 | WP_092838403.1 | -
2',3'-cyclic-nucleotide phosphodiesterase (CMP) (periplasm) | 2',3'-Cyclic CMP + H2O => 3'-cmp + H+ | periplasm | 3.1.4.16 | WP_092838403.1 | -
3'-nucleotidase (CMP) (periplasm) | 3'-cmp + H2O => Cytidine + Phosphate | periplasm | 3.1.3.6 | WP_092838403.1 | -
2',3'-cyclic-nucleotide phosphodiesterase (AMP) (periplasm) | 2',3'-Cyclic AMP + H2O => 3'-AMP + H+ | periplasm | 3.1.4.16 | WP_092838403.1 | -
3'-nucleotidase (AMP) (periplasm) | 3'-AMP + H2O => Adenosine + Phosphate | periplasm | 3.1.3.6 | WP_092838403.1 | -
2',3'-cyclic-nucleotide phosphodiesterase (GMP) (periplasm) | 2',3'-Cyclic GMP + H2O => 3'-GMP + H+ | periplasm | 3.1.4.16 | WP_092838403.1 | -
3'-nucleotidase (GMP) (periplasm) | 3'-GMP + H2O => Guanosine + Phosphate | periplasm | 3.1.3.6 | WP_092838403.1 | -
Adenylate kinase | AMP + ATP <=> 2 ADP | cytosol | 2.7.4.3 | WP_092840444.1 or WP_092841805.1 | -
Adentylate kinase (GTP) | AMP + GTP <=> ADP + GDP | cytosol | 2.7.4.4 | WP_092840444.1 or WP_092841805.1 | -
Adenylate cyclase | ATP => CAMP + Diphosphate | cytosol | 4.6.1.1 | WP_092836346.1 | -
3',5'-cyclic-nucleotide phosphodiesterase | CAMP + H2O => AMP + H+ | cytosol | 3.1.4.53 | WP_092836142.1 | -
AMP nucleosidase | AMP + H2O => Adenine + Alpha-D-Ribose 5-phosphate | cytosol | 3.2.2.4 | WP_092835311.1 | -
Adenine deaminase | Adenine + H+ + H2O => Hypoxanthine + Ammonium | cytosol | 3.5.4.2 | WP_092835261.1 | -
Hypoxanthine dehydrogenase | H2O + Hypoxanthine + NAD+ => H+ + NADH + Xanthine | cytosol | 1.17.1.4 | WP_092833337.1 or WP_092833590.1 or WP_092837207.1 or (WP_092835989.1 and WP_092835991.1) | -
Xanthine dehydrogenase | H2O + NAD+ + Xanthine => H+ + NADH + Urate | cytosol | 1.17.1.4 | WP_092833337.1 or WP_092833590.1 or WP_092837207.1 or (WP_092835989.1 and WP_092835991.1) | -
Xanthine phosphoribosyltransferase | 5-Phospho-alpha-D-ribose 1-diphosphate + Xanthine => Diphosphate + Xanthosine 5'-phosphate | cytosol | 2.4.2.8 | WP_092837044.1 | -
5'-nucleotidase (XMP) | H2O + Xanthosine 5'-phosphate => Phosphate + Xanthosine | cytosol | 3.1.3.5 | WP_092833422.1 | -
Xanthosine hydrolase | H2O + Xanthosine => D-Ribose + Xanthine | cytosol | 3.2.2.1 | WP_092837975.1 | -
Hypoxanthine phosphoribosyltransferase (Hypoxanthine) | Hypoxanthine + 5-Phospho-alpha-D-ribose 1-diphosphate => IMP + Diphosphate | cytosol | 2.4.2.8 | WP_092833655.1 or WP_092837044.1 | -
5'-nucleotidase (IMP) | H2O + IMP => Inosine + Phosphate | cytosol | 3.1.3.5 | WP_092833422.1 | -
Inosine hydrolase | H2O + Inosine => Hypoxanthine + D-Ribose | cytosol | 3.2.2.8 | WP_092837975.1 | -
Purine-nucleoside phosphorylase (Deoxyinosine) | Deoxyinosine + Phosphate <=> 2-Deoxy-D-ribose 1-phosphate + Hypoxanthine | cytosol | 2.4.2.4 | - | -
Purine-nucleoside phosphorylase (Deoxyadenosine) | Deoxyadenosine + Phosphate <=> 2-Deoxy-D-ribose 1-phosphate + Adenine | cytosol | 2.4.2.1 | - | -
Adenine phosphoribosyltransferase | Adenine + 5-Phospho-alpha-D-ribose 1-diphosphate => AMP + Diphosphate | cytosol | 2.4.2.8 | WP_092837476.1 | -
Insosine kinase | ATP + Inosine => ADP + H+ + IMP | cytosol | 2.7.1.73 | WP_092840580.1 | -
ATP amine hydrolysis (spontaneous) | ATP + H+ + H2O => ITP + Ammonium | cytosol | 3.5.4.18 | none (spontaneous) | -
Adentylate kinase (ITP) | AMP + ITP <=> ADP + IDP | cytosol | - | WP_092840444.1 or WP_092841805.1 | -
Nucleoside-triphosphatase (ITP) | H2O + ITP => H+ + IDP + Phosphate | cytosol | 3.6.1.5 | WP_092837367.1 | -
Nucleoside triphosphate pyrophosphorylase (itp) | H2O + ITP => H+ + IMP + Diphosphate | cytosol | 3.6.1.8 | WP_092833754.1 | -
Cytosine deaminase | Cytosine + H+ + H2O => Ammonium + Uracil | cytosol | 3.5.4.1 | WP_092835614.1 or WP_092836167.1 | -
Uracil phosphoribosyltransferase | 5-Phospho-alpha-D-ribose 1-diphosphate + Uracil => Diphosphate + UMP | cytosol | 2.4.2.9 | WP_092841936.1 | -
5'-nucleotidase (UMP) | H2O + UMP => Phosphate + Uridine | cytosol | 3.1.3.5 | WP_092833422.1 | -
UMP kinase | ATP + UMP <=> ADP + UDP | cytosol | 2.7.4.4 | WP_092837921.1 or WP_092838663.1 | -
Cytidylate kinase (CMP) | ATP + CMP <=> ADP + CDP | cytosol | 2.7.4.25 | WP_092837921.1 or WP_092838663.1 | -
Nucleoside-diphosphate kinase (ATP:CDP) | ATP + CDP <=> ADP + CTP | cytosol | 2.7.4.6 | WP_092834950.1 or WP_092840444.1 | -
Nucleoside-triphosphatase (CTP) | CTP + H2O => CDP + H+ + Phosphate | cytosol | 3.6.1.5 | WP_092837367.1 | -
Ribonucleoside-diphosphate reductase (CDP) | CDP + Reduced thioredoxin => DCDP + H2O + Oxidized thioredoxin | cytosol | 1.17.4.1 | WP_092833712.1 or WP_092836762.1 or WP_092837026.1 or WP_092841718.1 | -
Cytidylate kinase (dCMP) | ATP + DCMP <=> ADP + DCDP | cytosol | 2.7.4.25 | WP_092837921.1 or WP_092838663.1 | -
Nucleoside-diphosphate kinase (ATP:dCDP) | ATP + DCDP <=> ADP + DCTP | cytosol | 2.7.4.6 | WP_092834950.1 or WP_092840444.1 | -
Nucleoside triphosphate pyrophosphorylase (dctp) | DCTP + H2O => DCMP + H+ + Diphosphate | cytosol | 3.6.1.65 | WP_092833908.1 or WP_092837347.1 | -
5'-nucleotidase (dCMP) | DCMP + H2O => Deoxycytidine + Phosphate | cytosol | 3.1.3.89 | WP_092833422.1 | -
Nucleoside triphosphate pyrophosphorylase (ctp) | CTP + H2O => CMP + H+ + Diphosphate | cytosol | 3.6.1.8 | WP_092833908.1 or WP_092837347.1 | -
Diguanylate cyclase | 2 GTP => 2 Diphosphate + Cyclic diguanosine monophosphate | cytosol | - | WP_092833570.1 or WP_092833779.1 or WP_092834339.1 or WP_092836570.1 or WP_092837430.1 or WP_092837464.1 or WP_092839355.1 or WP_092839496.1 | -
GTP amine hydrolysis (spontaneous) | GTP + H+ + H2O => Ammonium + XTP | cytosol | - | none (spontaneous) | -
Nucleoside triphosphate pyrophosphorylase (xtp) | H2O + XTP => H+ + Diphosphate + Xanthosine 5'-phosphate | cytosol | 3.6.1.66 | WP_092833754.1 | -
Guanine deaminase | Guanine + H+ + H2O => Ammonium + Xanthine | cytosol | 3.5.4.3 | WP_092835995.1 or WP_092839129.1 | -
Guanine phosphoribosyltransferase | Guanine + 5-Phospho-alpha-D-ribose 1-diphosphate => GMP + Diphosphate | cytosol | 2.4.2.8 | WP_092833655.1 or WP_092837044.1 | -
Guanylate kinase (GMP:ATP) | ATP + GMP <=> ADP + GDP | cytosol | 2.7.4.8 | WP_092833645.1 | -
5'-nucleotidase (GMP) | GMP + H2O => Guanosine + Phosphate | cytosol | 3.1.3.5 | WP_092833422.1 | -
Guanosine kinase | ATP + Guanosine => ADP + GMP + H+ | cytosol | 2.7.1.73 | WP_092840580.1 | -
Linear diguanylate phosphodiesterase | H2O + 5-Phosphoguanylyl(3->5)guanosine => 2 GMP + H+ | cytosol | - | - | -
Nucleoside-diphosphate kinase (ATP:GDP) | ATP + GDP <=> ADP + GTP | cytosol | 2.7.4.6 | WP_092834950.1 or WP_092840444.1 | -
Nucleoside-diphosphate kinase (ATP:UDP) | ATP + UDP <=> ADP + UTP | cytosol | 2.7.4.6 | WP_092834950.1 or WP_092840444.1 | -
Nucleoside triphosphate pyrophosphorylase (utp) | H2O + UTP => H+ + Diphosphate + UMP | cytosol | 3.6.1.8 | WP_092837347.1 | -
Nicotinate-nucleotide adenylyltransferase | ATP + H+ + Nicotinate D-ribonucleotide <=> Deamino-NAD+ + Diphosphate | cytosol | 2.7.7.18 | WP_092839447.1 | -
5'-nucleotidase (CMP) | CMP + H2O => Cytidine + Phosphate | cytosol | 3.1.3.91 | WP_092833422.1 | -
5'-nucleotidase (AMP) | AMP + H2O => Adenosine + Phosphate | cytosol | 3.1.3.5 | WP_092833422.1 | -
Adenosine kinase | Adenosine + ATP => ADP + AMP + H+ | cytosol | 2.7.1.74 | WP_092840444.1 or WP_092841805.1 | -
Nucleoside-triphosphatase (GTP) | GTP + H2O => GDP + H+ + Phosphate | cytosol | 3.6.5.6 | WP_092837367.1 | -
Nucleoside triphosphate pyrophosphorylase (gtp) | GTP + H2O => GMP + H+ + Diphosphate | cytosol | 3.6.1.8 | WP_092833908.1 or WP_092837347.1 | -
Nucleoside triphosphate pyrophosphorylase (atp) | ATP + H2O => AMP + H+ + Diphosphate | cytosol | 3.6.1.8 | WP_092837347.1 | -
Ribonucleoside-diphosphate reductase (ADP) | ADP + Reduced thioredoxin => DADP + H2O + Oxidized thioredoxin | cytosol | 1.17.4.1 | WP_092833712.1 or WP_092836762.1 or WP_092837026.1 or WP_092841718.1 | -
Deoxyadenylate kinase | ATP + DAMP <=> ADP + DADP | cytosol | 2.7.4.3 | WP_092834119.1 or WP_092840444.1 or WP_092841805.1 | -
Nucleoside-diphosphate kinase (ATP:dADP) | ATP + DADP <=> ADP + DATP | cytosol | 2.7.4.6 | WP_092834950.1 or WP_092840444.1 | -
DATP amine hydrolysis (spontaneous) | DATP + H+ + H2O => DITP + Ammonium | cytosol | - | none (spontaneous) | -
Nucleoside triphosphate pyrophosphorylase (ditp) | DITP + H2O => DIMP + H+ + Diphosphate | cytosol | 3.6.1.66 | WP_092833754.1 | -
5'-nucleotidase (dIMP) | DIMP + H2O => Deoxyinosine + Phosphate | cytosol | - | WP_092833422.1 | -
Nucleoside triphosphate pyrophosphorylase (datp) | DATP + H2O => DAMP + H+ + Diphosphate | cytosol | 3.6.1.19 | WP_092837347.1 | -
5'-nucleotidase (dAMP) | DAMP + H2O => Deoxyadenosine + Phosphate | cytosol | 3.1.3.89 | WP_092833422.1 | -
Ribonucleoside-diphosphate reductase (GDP) | GDP + Reduced thioredoxin => DGDP + H2O + Oxidized thioredoxin | cytosol | 1.17.4.1 | WP_092833712.1 or WP_092836762.1 or WP_092837026.1 or WP_092841718.1 | -
Deoxyguanylate kinase (dGMP:ATP) | ATP + DGMP <=> ADP + DGDP | cytosol | 2.7.4.8 | WP_092833645.1 | -
Nucleoside-diphosphate kinase (ATP:dGDP) | ATP + DGDP <=> ADP + DGTP | cytosol | 2.7.4.6 | WP_092834950.1 or WP_092840444.1 | -
Nucleoside triphosphate pyrophosphorylase (dgtp) | DGTP + H2O => DGMP + H+ + Diphosphate | cytosol | 3.6.1.19 | WP_092833908.1 or WP_092837347.1 | -
5'-nucleotidase (dGMP) | DGMP + H2O => Deoxyguanosine + Phosphate | cytosol | 3.1.3.89 | WP_092833422.1 | -
Nucleoside triphosphate tripolyhydrolase | DGTP + H2O => Deoxyguanosine + Inorganic triphosphate | cytosol | 3.1.5.1 | WP_092841201.1 | -
Ribonucleoside-diphosphate reductase (UDP) | Reduced thioredoxin + UDP => DUDP + H2O + Oxidized thioredoxin | cytosol | 1.17.4.1 | WP_092833712.1 or WP_092836762.1 or WP_092837026.1 or WP_092841718.1 | -
Nucleoside-diphosphate kinase (ATP:dUDP) | ATP + DUDP <=> ADP + DUTP | cytosol | 2.7.4.6 | WP_092834950.1 or WP_092840444.1 | -
DUTP diphosphatase | DUTP + H2O => DUMP + H+ + Diphosphate | cytosol | 3.6.1.23 | WP_092841271.1 | -
5'-nucleotidase (dUMP) | DUMP + H2O => Deoxyuridine + Phosphate | cytosol | 3.1.3.89 | WP_092833422.1 | -
Deoxyuridine kinase (ATP:Deoxyuridine) | ATP + Deoxyuridine => ADP + DUMP + H+ | cytosol | 2.7.1.21 | - | -
Uridylate kinase (dUMP) | ATP + DUMP <=> ADP + DUDP | cytosol | 2.7.4.9 | WP_092837921.1 | -
Ribonucleoside-triphosphate reductase (ATP) (flavodoxin) | ATP + Flavodoxin (reduced) - obsolete => DATP + H2O + Flavodoxin (oxidized) - obsolete | cytosol | - | - | -
DTMP kinase | ATP + DTMP <=> ADP + DTDP | cytosol | 2.7.4.9 | WP_092836369.1 | -
Nucleoside-diphosphate kinase (ATP:dTDP) | ATP + DTDP <=> ADP + DTTP | cytosol | 2.7.4.6 | WP_092834950.1 or WP_092840444.1 | -
Nucleoside triphosphate pyrophosphorylase (dttp) | DTTP + H2O => DTMP + H+ + Diphosphate | cytosol | 3.6.1.19 | WP_092837347.1 | -
5'-nucleotidase (dTMP) | DTMP + H2O => Phosphate + Thymidine | cytosol | 3.1.3.89 | WP_092833422.1 | -
Thymidine kinase (ATP:thymidine) | ATP + Thymidine => ADP + DTMP + H+ | cytosol | 2.7.1.21 | - | -

Genes: WP_092838403.1, WP_092835261.1, WP_092840444.1, WP_092841805.1, WP_092836346.1, WP_092837476.1, WP_092835311.1, WP_092835614.1, WP_092836167.1, WP_092837921.1, WP_092838663.1, WP_092834119.1, WP_092833645.1, WP_092833570.1, WP_092833779.1, WP_092834339.1, WP_092836570.1, WP_092837430.1, WP_092837464.1, WP_092839355.1, WP_092839496.1, WP_092836369.1, WP_092841271.1, WP_092840580.1, WP_092835995.1, WP_092839129.1, WP_092833655.1, WP_092837044.1, WP_092833337.1, WP_092833590.1, WP_092837207.1, WP_092835989.1, WP_092835991.1, WP_092837975.1, WP_092834950.1, WP_092839447.1, WP_092833422.1, WP_092837367.1, WP_092833908.1, WP_092837347.1, WP_092833754.1, WP_092841201.1, WP_092836142.1, WP_092833712.1, WP_092836762.1, WP_092837026.1, WP_092841718.1, WP_092841936.1

Subsystem: Nucleotide Salvage Pathway